Cell wall organisation > lignin > monolignol biosynthesis > p-coumaroyl shikimate/quinate 3'-hydroxylase (C3'H)
Triticum turgidum, MapMan bin assignment (PLAZA 5.0)

Identifier: 21.6.1.2
Parent bin: Cell wall organisation > lignin > monolignol biosynthesis

Genes assigned to this bin (5):
TRITD1Av1G185970, TRITD1Bv1G174430, TRITD3Av1G205420, TRITD3Bv1G186150, TRITD4Bv1G206350
